EMBL GEMs Aequorivita viscosa CGMCC 1 11023, a genome-scale metabolic model of Aequorivita viscosa CGMCC 1 11023: subsystems with one or two reactions
The model file names no subsystems; reactions are grouped by the subsystem or pathway that their identifiers have in BiGG, VMH, KEGG or MetaCyc, so a group may be only a fragment of its pathway.

Ubiquinone and other terpenoid-quinone biosynthesis
1. 2 succinyl 6 hydroxy 2 4 cyclohexadiene 1 carboxylate synthase, EC 2.2.1.9, 2.5.1.64, 4.1.1.71
   2-Oxoglutarate + H+ + Isochorismate => 2-Succinyl-6-hydroxy-2,4-cyclohexadiene-1-carboxylate + CO2 + Pyruvate  (cytosol)
   Genes: WP_073221365.1

Benzoate degradation
1. 3-oxoadipyl-CoA thiolase, EC 2.3.1.174
   CoA + 3-Oxoadipyl-CoA => Acetyl-CoA + Succinyl-CoA  (cytosol)
   Genes: WP_073220469.1

Aminosugars metabolism
1. Phosphoacetylglucosamine mutase, EC 5.4.2.3
   N-Acetyl-D-glucosamine 6-phosphate <=> N-Acetyl-D-glucosamine 1-phosphate  (cytosol)

Fatty Acid Degradation
1. Acyl-CoA dehydrogenase (butanoyl-CoA), EC 1.3.99.2
   Crotonoyl-CoA + H+ + NADH => Butanoyl-CoA + NAD+  (cytosol)
   Genes: WP_073217933.1 or WP_073218494.1
2. Acyl-CoA dehydrogenase (hexanoyl-CoA), EC 1.3.1.44
   H+ + Trans-Hex-2-enoyl-CoA + NADH => Hexanoyl-CoA (n-C6:0CoA) + NAD+  (cytosol)
   Genes: WP_073217933.1

Vitamins and Cofactor Biosynthesis
1. Acyl Carrier Protein Synthase, EC 3.6.1.-
   CoA + H2O => 2 H+ + Pantetheine 4'-phosphate + Adenosine 3',5'-bisphosphate  (cytosol)
   Genes: WP_073221875.1
2. Phosphopantothenate-cysteine ligase, EC 6.3.2.5
   D-4'-Phosphopantothenate + CTP + L-Cysteine => N-((R)-4-Phosphopantothenoyl)-L-cysteine + CDP + H+ + Phosphate  (cytosol)
   Genes: WP_073218852.1

Propanoate metabolism
1. Acetyl-CoA synthase (propionate), EC 6.2.1.17
   ATP + CoA + Propionate (n-C3:0) => AMP + Propanoyl-CoA + Diphosphate  (cytosol)
   Genes: WP_073219079.1
2. Propionyl-CoA carboxylase, EC 6.4.1.3
   ATP + Bicarbonate + Propanoyl-CoA => ADP + H+ + (S)-Methylmalonyl-CoA + Phosphate  (cytosol)
   Genes: WP_073217494.1

Nucleotides and nucleic acids
1. Deoxycytidine kinase, EC 2.7.1.145, 2.7.1.213, 2.7.1.74
   ATP + Deoxycytidine => ADP + DCMP + H+  (cytosol)
   Genes: WP_073220537.1
2. Deoxyinosine kinase
   ATP + Deoxyinosine => ADP + DIMP  (cytosol)
   Genes: WP_073213798.1

Nucleotides
1. Adenylate kinase (d form)
   DAMP + DATP <=> 2 DADP  (cytosol)
   Genes: WP_073215973.1
2. Sulfate adenylyltransferase, EC 2.7.7.4
   ATP + H+ + Sulfate => Adenosine 5'-phosphosulfate + Diphosphate  (cytosol)
   Genes: WP_073216926.1 and WP_073216929.1

IMP Biosynthesis
1. Phosphoribosylaminoimidazole carboxylase, EC 4.1.1.21
   5-amino-1-(5-phospho-D-ribosyl)imidazole + CO2 <=> 5-amino-1-(5-phospho-D-ribosyl)imidazole-4-carboxylate + H+  (cytosol)
   Genes: WP_073215947.1 and WP_073215953.1

Tryptophan metabolism
1. Aldehyde dehydrogenase (indole-3-acetaldehyde, NAD), EC 1.2.1.3
   H2O + NAD+ + Indole 3 acetaldehyde => 2 H+ + NADH + Indole 3 acetate  (cytosol)
   Genes: WP_073215481.1

Phenylalanine, tyrosine and tryptophan biosynthesis
1. Anthranilate synthase 2, EC 4.1.3.27
   Chorismate + Ammonium => Anthranilate + H+ + H2O + Pyruvate  (cytosol)
   Genes: WP_073214335.1 and WP_092842577.1

Respiratory chain
1. BC10 new
   2 H+ [cytosol] + 2 Ferricytochrome c-553 [cytosol] + Menaquinol 6 [cytosol] => 4 H+ [extracellular space] + Menaquinone 6 [cytosol] + 2 Ferrocytochrome c-553 [cytosol]
2. LDH D1
   D-Lactate + Menaquinone 6 => Pyruvate + Menaquinol 6  (cytosol)
   Genes: WP_073219457.1

Butanoate metabolism
1. R R  butanediol dehydrogenase, EC 1.1.1.4
   NAD+ + R R 2 3 Butanediol <=> H+ + NADH + R Acetoin  (cytosol)
   Genes: WP_073216459.1
2. HCO3 equilibration reaction, EC 4.2.1.1
   CO2 + H2O <=> H+ + Bicarbonate  (cytosol)
   Genes: WP_073217092.1 or WP_073218066.1 (can also be spontaneous)

ROS Detoxification
1. CCP, EC 1.11.1.5
   2 H+ + Hydrogen peroxide + 2 Ferrocytochrome c-553 => 2 H2O + 2 Ferricytochrome c-553  (cytosol)
   Genes: WP_073217314.1

cyanophycin metabolism
1. Cyanophycinase
   2 H2O + Cyanophycin (multi-Larginyl-poli [L--aspartic acid]) polimer (n+2) => L-Arginine + L-Aspartate + Cyanophycin (multi-Larginyl-poli [L--aspartic acid]) polimer (n)  (cytosol)
   Genes: WP_073219864.1
2. Cyanophycin sinthetase
   L-Arginine + L-Aspartate + 2 ATP + Cyanophycin (multi-Larginyl-poli [L--aspartic acid]) polimer (n) => 2 ADP + 2 H+ + 2 Phosphate + Cyanophycin (multi-Larginyl-poli [L--aspartic acid]) polimer (n+2)  (cytosol)
   Genes: WP_073219867.1

Membrane bioenergetics
1. Menauinol oxidase  72 protons
   4 H+ [cytosol] + 0.5 O2 [cytosol] + Menaquinol 7 [cytosol] => H2O [cytosol] + 4 H+ [extracellular space] + Menaquinone 7 [cytosol]
2. NADH dehydrogenase  Menaquinone 7  no proton
   H+ + NADH + Menaquinone 7 => NAD+ + Menaquinol 7  (cytosol)
   Genes: WP_073214295.1

Other Amino Acid Metabolism
1. D amino acid oxidase, EC 1.4.3.3
   D-Alanine + H2O + O2 => Hydrogen peroxide + Ammonium + Pyruvate  (cytosol)
   Genes: WP_073220077.1
2. G glutamyltransferase, EC 2.3.2.2
   L-Alanine + Reduced glutathione => Cys-Gly + 5 L Glutamyl L alanine  (cytosol)
   Genes: WP_073214089.1

Folate biosynthesis
1. Dihydroneopterin aldolase
   Dihydroneopterin => Glycolaldehyde + 2 Amino 4 hydroxy 6 hydroxymethyl 7 8 dihydropteridine  (cytosol)
   Genes: WP_073215102.1
2. Dihydropteroate synthase
   4-Aminobenzoate + 2 Amino 4 hydroxy 6 hydroxymethyl 7 8 dihydropteridine => Dihydropteroate + H2O  (cytosol)
   Genes: WP_073219856.1

Phenylacetyl-CoA pathway
1. 1,2-Dihydroxy-1,2-dihydrophenylacetyl-CoA Hydratase/Isomerase/Ketothiolase complex
   CoA + 2 H2O + 1,2-Dihydroxy-1,2-dihydrophenylacetyl-CoA => (3S)-3-Hydroxyadipyl-CoA + Acetyl-CoA + H+ + H2  (cytosol)
   Genes: WP_073220461.1 and WP_073220469.1 and WP_073220489.1

Polyprenyl Metabolism
1. Decaprenyl synthase, EC 2.5.1.91
   Farnesyl diphosphate + 7 Isopentenyl diphosphate => 7 Diphosphate + All trans Decaprenyl diphosphate  (cytosol)
   Genes: WP_073213872.1
2. Undecaprenyl-diphosphate synthase
   Isopentenyl diphosphate + All trans Decaprenyl diphosphate => Diphosphate + Undecaprenyl diphosphate  (cytosol)
   Genes: WP_073213872.1

Pyrimidine catabolism
1. Dihydrouracil dehydrogenase (NADP), EC 1.3.1.2
   5,6-dihydrouracil + NADP+ <=> H+ + NADPH + Uracil  (cytosol)
   Genes: WP_073214684.1

Fatty acid activation
1. Fatty acid  CoA ligase  hexadecanoate, EC 6.2.1.3
   ATP + CoA + Hexadecanoate (n-C16:0) => AMP + Palmitoyl-CoA (n-C16:0CoA) + Diphosphate  (cytosol)
   Genes: WP_073216742.1
2. Fatty acid  CoA ligase  octadecanoate, EC 6.2.1.3
   ATP + CoA + Octadecanoate (n-C18:0) => AMP + Diphosphate + Stearoyl-CoA (n-C18:0CoA)  (cytosol)

Fatty Acid Metabolism
1. FAO10
   ATP + 9 CoA + 7 FAD + 8 H2O + 8 NAD+ + Octadecenoate (n-C18:1) => 9 Acetyl-CoA + AMP + 7 FADH2 + 8 H+ + 8 NADH + Diphosphate  (cytosol)
2. FAS200
   3 H+ + Malonyl-CoA + 2 NADPH + Octadecanoate (n-C18:0) => CO2 + CoA + H2O + 2 NADP+ + Arachidic acid  (cytosol)

Carbohydrates and related molecules
1. FORAMD, EC 3.5.1.49
   H2O + Formamide => Formate + Ammonium  (cytosol)
2. Methyl cis aconitase
   2-Methylcitrate <=> Methylisocitrate  (cytosol)

Glycine, serine and threonine metabolism
1. Glycine-cleavage complex, EC 1.4.4.2
   Glycine + H+ + Lipoylprotein => CO2 + S Aminomethyldihydrolipoylprotein  (cytosol)

One carbon pool by folate
1. Glycine cleavage complex, EC 2.1.2.10
   5,6,7,8-Tetrahydrofolate + S Aminomethyldihydrolipoylprotein => 5,10-Methylenetetrahydrofolate + Ammonium + Dihydrolipolprotein  (cytosol)
   Genes: WP_073219375.1 or (WP_073213964.1 and WP_073219375.1)

Putative Transporters
1. 4-aminobutyrate/glutamate antiport
   4-Aminobutanoate [cytosol] + L-Glutamate [extracellular space] <=> L-Glutamate [cytosol] + 4-Aminobutanoate [extracellular space]

Glycerolipid metabolism
1. D-Glyceraldehyde dehydrogenase, EC 1.2.1.3
   D-Glyceraldehyde + H2O + NAD+ => (R)-Glycerate + 2 H+ + NADH  (cytosol)
   Genes: WP_073215481.1

Calvin cycle/Pentose phosphate pathway
1. Glyoxalase I; Ni-dependent, EC 4.4.1.5
   (R)-S-Lactoylglutathione <=> Reduced glutathione + Methylglyoxal  (cytosol)

Terpenoid backbone biosynthesis
1. Hydroxymethylglutaryl-CoA lyase, EC 4.1.3.4
   Hydroxymethylglutaryl CoA => Acetoacetate + Acetyl-CoA  (cytosol)
   Genes: WP_073219067.1

Fatty acid elongation
1. B-ketoacyl synthetase (palmitate, n-C16:0), EC 2.3.1.85
   Acetyl-CoA + 20 H+ + 7 Malonyl-CoA + 14 NADPH => 7 CO2 + 8 CoA + 6 H2O + Hexadecanoate (n-C16:0) + 14 NADP+  (cytosol)
   Genes: WP_073214653.1 and WP_073222162.1

Nicotinate and nicotinamide metabolism
1. NAPRTase, EC 2.4.2.11
   H+ + Nicotinate + 5-Phospho-alpha-D-ribose 1-diphosphate => Nicotinate D-ribonucleotide + Diphosphate  (cytosol)
   Genes: WP_073222119.1

Other
1. Ammomnium proton dissociation
   H+ + Ammonia <=> Ammonium  (cytosol)
   Genes: none (spontaneous)

Biomass and maintenance functions
1. Nucleoside-triphosphatase (ATP), EC 3.6.4.9
   ATP + H2O => ADP + H+ + Phosphate  (cytosol)
   Genes: WP_073215208.1 or WP_073218125.1 or WP_073221292.1
2. ATP maintenance requirement, EC 3.6.1.15, 3.6.1.3, 3.6.1.5
   ATP + H2O => ADP + H+ + Phosphate  (cytosol)
   Genes: none (spontaneous)

Nitrite metabolism
1. NTRARz
   Nitrate + Reduced thioredoxin => H2O + Nitrite + Oxidized thioredoxin  (cytosol)
   Genes: WP_073219346.1

Glutathione metabolism
1. 5-Oxoproline amidohydrolase (ATP-hydrolysing) (ir), EC 3.5.2.9
   ATP + 2 H2O + 5-Oxoproline => ADP + L-Glutamate + H+ + Phosphate  (cytosol)

Photorespiration/Glyoxylate Degredation
1. Oxalate decarboxylase, EC 4.1.1.2
   H+ + Oxalate => CO2 + Formate  (cytosol)

Gluconeogenesis
1. Pyruvate dehydrogenase (lipoamide), EC 1.2.4.1
   H+ + Pyruvate + Lipoamide => CO2 + S-Acetyldihydrolipoamide  (cytosol)
   Genes: WP_073221439.1
2. Pyruvate dehydrogenase (dihydrolipoamide) reversible, EC 2.3.1.12
   CoA + S-Acetyldihydrolipoamide <=> Acetyl-CoA + Dihydrolipoamide  (cytosol)

Phenylalanine metabolism
1. Phenylacetyl-CoA oxygenase/reductase
   H2 + O2 + Phenylacetyl-CoA => 1,2-Dihydroxy-1,2-dihydrophenylacetyl-CoA  (cytosol)
   Genes: WP_073220502.1 and WP_073220504.1 and WP_073220505.1 and WP_073220508.1 and WP_073221178.1

Respiration
1. Polyphosphate kinase
   ATP + Diphosphate => ADP + Inorganic triphosphate  (cytosol)
   Genes: WP_073216629.1 or WP_073217210.1
2. Polyphosphate kinase
   ATP + Phosphate => ADP + Diphosphate  (cytosol)
   Genes: WP_073216629.1 or WP_073217210.1

Vitamin B6 metabolism
1. Pyridoxine oxidase, EC 1.4.3.5
   O2 + Pyridoxine => Hydrogen peroxide + Pyridoxal  (cytosol)
   Genes: WP_073218196.1

Pyridoxine Metabolism
1. Pyridoxal oxidase, EC 1.4.3.5
   2 Hydrogen peroxide + Pyridoxamine => 2 H2O + Ammonium + 0.5 O2 + Pyridoxal  (cytosol)
   Genes: WP_073218196.1

Pentose and glucuronate interconversions
1. Ribitol transport in via proton symporter
   H+ [extracellular space] + Ribitol [extracellular space] => H+ [cytosol] + Ribitol [cytosol]
2. Ribitol dehydrogenase, EC 1.1.1.56
   NAD+ + Ribitol <=> H+ + NADH + D-Ribulose  (cytosol)

Glyoxylate and dicarboxylate metabolism
1. Serine-glyoxilate aminotransferase, EC 2.6.1.45
   Glyoxylate + L-Serine <=> Glycine + Hydroxypyruvate  (cytosol)

Phosphate and sulfur
1. Sulfite reductase  NADPH2, EC 1.8.1.2
   4 H+ + 3 NADPH + Sulfite => 3 H2O + Hydrogen sulfide + 3 NADP+  (cytosol)
   Genes: WP_073217038.1

Cofactor and Prosthetic Group Metabolism
1. Hydrogen peroxide reductase (thioredoxin), EC 1.11.1.16
   Hydrogen peroxide + Reduced thioredoxin => 2 H2O + Oxidized thioredoxin  (cytosol)
   Genes: (WP_073213742.1 and WP_073217219.1) or (WP_073217219.1 and WP_073221949.1)